Organism: Zea mays HP301
Source: MaizeGDB_E2P2_HP301 E2P2 pathway table (computationally predicted pathway/genome database)

Reactions in order:
1. δ-carotene => α-carotene (EC 5.5.1.19)
   enzyme: lycopene beta-cyclase, encoded by Zm00027ab181470, Zm00027ab239100
2. H+ + α-carotene + NADPH + dioxygen => zeinoxanthin + NADP+ + H2O (EC 1.14.99)
   no enzyme is linked to this step in the database
3. zeinoxanthin + a reduced [NADPH-hemoprotein reductase] + dioxygen => lutein + an oxidized [NADPH-hemoprotein reductase] + H2O (EC 1.14.14.158)
   no enzyme is linked to this step in the database

Genes (2): Zm00027ab181470, Zm00027ab239100

This is the pathway lutein biosynthesis

Identifier: PWY-5947
Pathway class: C40 Carotenoid Biosynthesis
Evidence in the reference record: computational

Summary (from the reference record of this pathway):
General information: Carotenoids with cyclic ends are integral constituents of plants, algae and cyanobacteria photosynthetic reaction centers. Animals, including humans, cannot synthesize carotenoids, although they are an essential source of retinoids and vitamin A. These isoprenoids pigments are lipid-soluble and are involved in a variety of functions including: protection against photooxidative stress through energy-dissipation of excess light absorbed by the antenna pigments; light-harvest for photosynthesis; the prominent lutein, as well as zeaxanthin, are involved in the reduction of cataract and macular degeneration; others are exploited as coloring agents in flowers and fruits to attract pollinators (and in industry as food colorant) and agents of seed dispersal; finally they are precursors for the plant growth hormone abscisic acid and vitamin A (for a succinct review of the applications of carotenoids, see [PMID 15012246]). Carotenoids are C40 isoprenoids which consist of eight isoprene units and can be divided in two major groups: carotene and xanthophylls. Carotenes are linear or cyclized hydrocarbons such as lycopene, α-carotene and β-carotene. Xanthophylls are oxygenated derivatives (epoxy, keto or hydroxyl groups) of carotenes; for example: lutein, zeaxanthin. The carotenoid composition varies from species to species; the concentration and composition of xanthophylls are affected by light intensity and the accumulation of specific carotenoids in fruit and flower chromoplasts is a highly, developmentally regulated process [PMID 12232210, 8485401]. Important carotenoids variations are observed during fruit ripening (for review, see [PMID 10205893]). Higher plant chloroplasts typically accumulate lutein, β-carotene, violaxanthin and neoxanthin in the thylakoid membrane-bound photosystems [PMID 1885603]. β-Carotene is generally found in the reaction center where it plays a critical photoprotective role by quenching triplet chlorophyll and singlet oxygen, and can undergo rapid degradation during photooxidation. Adjacent to the reaction centers, in the core complex proteins, β-carotene and lutein can be found [PMID 1885603, 8444169]. Finally, the surrounding antenna complexes contain xanthophylls (lutein, violaxanthin and neoxanthin) [PMID 1885603, 8444169]. In the chromoplasts of ripening fruits and flower petals, and in the chloroplasts of senescing leaves, the carotenoids are found in membranes or in oil bodies or other structures within the stroma. This pathway: Lutein is a xanthophyll carotenoid abundant in green leafy vegetables such as spinach and kale, but also found in other organisms. Lutein is used as an antioxidant and for blue light absorption. In some fruits and flowers, such as marigolds lutein is covalently bound to one or more fatty acids. In animals lutein is found in egg yolks, fats and the corpus luteum (endocrine structure in mammals, involved in the production of the progestogens during pregnancy). It is also found in a concentrated area of the macula, a small area of the retina responsible for central vision. Lutein is produced from δ-carotene in three steps via α-carotene and zeinoxanthin.
